Organism: Xylanimonas ulmi. Proteins placed by automatic annotation (unreviewed entries).

Sub-pathway: CoA from (R)-pantothenate
Step 1 of 5: pantothenate kinase (EC 2.7.1.33). Genes: coaA (EV386_3542, A0A4V2EYJ2)
  (R)-pantothenate + ATP = (R)-4'-phosphopantothenate + ADP + H(+) [RHEA:16373]
Step 3 of 5: phosphopantothenoylcysteine decarboxylase (EC 4.1.1.36); phosphopantothenate--cysteine ligase (CTP) (EC 6.3.2.5). Genes: coaBC (EV386_1190, A0A4V2EXW5)
  N-[(R)-4-phosphopantothenoyl]-L-cysteine + H(+) = (R)-4'-phosphopantetheine + CO2 [RHEA:16793]
  (R)-4'-phosphopantothenate + L-cysteine + CTP = N-[(R)-4-phosphopantothenoyl]-L-cysteine + CMP + diphosphate + H(+) [RHEA:19397]
Step 4 of 5: pantetheine-phosphate adenylyltransferase (EC 2.7.7.3). Genes: coaD (EV386_1900, A0A4Q7M2S7)
  (R)-4'-phosphopantetheine + ATP + H(+) = 3'-dephospho-CoA + diphosphate [RHEA:19801]
Step 5 of 5: dephospho-CoA kinase (EC 2.7.1.24). Genes: coaE (EV386_0867, A0A4Q7M2D0)
  3'-dephospho-CoA + ATP = ADP + CoA + H(+) [RHEA:18245]

Pathway: coenzyme A biosynthesis (cofactor biosynthesis) in Xylanimonas ulmi.
